Organism: Anthoceros agrestis
Source: MapMan bin assignment (PLAZA 5.0)

Genes assigned to this bin (1):
- AagrBONN_evm.TU.Sc2ySwM_344.4889

MapMan bin: RNA biosynthesis > organelle machinery > RNA polymerase activities > plastid-encoded RNA polymerase (PEP) complex > essential co-factor components > component PAP7/TAC14
Identifier: 15.6.1.2.2.7
Parent bin: RNA biosynthesis > organelle machinery > RNA polymerase activities > plastid-encoded RNA polymerase (PEP) complex > essential co-factor components
